# Escherichia coli A1_136

Carbohydrate-active enzymes of this genome, by CAZy family (locus or protein name [GenBank protein]).
Taxonomy ID: 562
Lineage: cellular organisms; Bacteria; Pseudomonadati; Pseudomonadota; Gammaproteobacteria; Enterobacterales; Enterobacteriaceae; Escherichia
Glycoside Hydrolases (GH) in 49 proteins; GlycosylTransferases (GT) in 42 proteins; Polysaccharide Lyases (PL) in 2 proteins; Carbohydrate Esterases (CE) in 7 proteins; Carbohydrate-Binding Modules (CBM) in 8 proteins

GH1 (3): FE198_04745 [QCV38143.1]; FE198_06025 [QCV38375.1]; FE198_20735 [QCV41044.1]
GH2 (3): FE198_03570 (EbgA) [QCV37928.1]; FE198_16040 [QCV40204.1]; FE198_21005 (UidA) [QCV41091.1]
GH3 (2): FE198_09285 (BglX) [QCV38983.1]; FE198_13655 (NagZ) [QCV39774.1]
GH4 (3): FE198_00105 [QCV37301.1]; FE198_11495 [QCV39371.1]; FE198_23990 (MelA) [QCV41608.1]
GH8 (1): FE198_01310 (BcsZ) [QCV42015.1]
GH13 (3): FE198_10500 (AmyA) [QCV39186.1]; FE198_01060 (MalS) [QCV37468.1]; FE198_22870 (TreC) [QCV41423.1]
GH23 (4): FE198_14220 (SltY) [QCV39880.1]; FE198_06955 (MltF) [QCV38541.1]; FE198_18735 (EmtA) [QCV40691.1]; FE198_04445 (MltC) [QCV42039.1]
GH23+CBM50+CBM50 (1): FE198_15345 (MltD) [QCV40084.1]
GH24 (5): FE198_11740 [QCV39413.1]; FE198_13915 [QCV39822.1]; FE198_19705 [QCV40860.1]; FE198_21700 [QCV41220.1]; FE198_18280 [QCV40607.1]
GH25 (1): FE198_09440 [QCV39011.1]
GH31 (3): FE198_12145 [QCV39491.1]; FE198_00575 (YicI) [QCV37377.1]; FE198_25340 (YihQ) [QCV41849.1]
GH32 (1): FE198_07905 [QCV38718.1]
GH37 (2): FE198_01370 (TreF) [QCV37522.1]; FE198_18785 [QCV40700.1]
GH63 (1): FE198_03550 [QCV37924.1]
GH73 (1): FE198_13520 (FlgJ) [QCV39747.1]
GH77 (1): FE198_01995 (MalQ) [QCV37632.1]
GH102 (1): FE198_05305 (MltA) [QCV38245.1]
GH103 (1): FE198_06100 (MltB) [QCV38390.1]
GH104 (2): FE198_06755 [QCV38504.1]; FE198_08100 [QCV38755.1]
GH127 (1): FE198_00985 [QCV37453.1]
GH186 (2): FE198_13360 (MdoG) [QCV42115.1]; FE198_20105 [QCV40933.1]
GHnc (3): FE198_01065 [QCV37469.1]; FE198_05055 [QCV38201.1]; FE198_13605 (YceG) [QCV39764.1]
GT2 (9): FE198_01300 (BcsA) [QCV37509.1]; FE198_08675 (ArnC) [QCV38867.1]; FE198_09635 (WcaA) [QCV39046.1]; FE198_16120 [QCV40218.1]; FE198_00810 (WaaH) [QCV37421.1]; FE198_13260 (PgaC) [QCV39699.1]; FE198_09655 (WcaE) [QCV39050.1]; FE198_09775 [QCV39072.1]; FE198_13365 (MdoH) [QCV39717.1]
GT4 (6): FE198_09760 [QCV39069.1]; FE198_09780 [QCV39073.1]; FE198_09680 (WcaI) [QCV39054.1]; FE198_00745 [QCV37408.1]; FE198_09710 (WcaL) [QCV39060.1]; FE198_09645 (WcaC) [QCV39048.1]
GT5 (1): FE198_01925 (GlgA) [QCV37621.1]
GT8 (3): FE198_00755 (WaaO) [QCV37410.1]; FE198_00770 [QCV37413.1]; FE198_00760 [QCV37411.1]
GT9 (3): FE198_00790 (RfaF) [QCV37417.1]; FE198_00740 (RfaQ) [QCV37407.1]; FE198_00785 (RfaC) [QCV37416.1]
GT19 (1): FE198_15195 (LpxB) [QCV40060.1]
GT20 (1): FE198_10670 (OtsA) [QCV39215.1]
GT25 (1): FE198_00775 [QCV37414.1]
GT26 (1): FE198_25775 (RffM) [QCV41924.1]
GT28 (1): FE198_14745 (MurG) [QCV39975.1]
GT30 (1): FE198_00735 [QCV37406.1]
GT35 (2): FE198_01930 [QCV37622.1]; FE198_01990 (MalP) [QCV37631.1]
GT51 (4): FE198_07150 (PbpC) [QCV38579.1]; FE198_15035 (MrcB) [QCV40029.1]; FE198_02105 (MrcA) [QCV37654.1]; FE198_02930 (MtgA) [QCV37806.1]
GT56 (1): FE198_25785 (RffT) [QCV41926.1]
GT83 (1): FE198_08660 (ArnT) [QCV38864.1]
GT107+GT107 (1): FE198_04230 [QCV38052.1]
GT119 (2): FE198_17405 (MrdB) [QCV40459.1]; FE198_14740 (FtsW) [QCV39974.1]
GT120 (1): FE198_25780 (WzyE) [QCV41925.1]
GT121 (1): FE198_00780 [QCV37415.1]
GTnc (1): FE198_17040 (NrfB) [QCV40389.1]
PL9 (1): FE198_22610 [QCV41382.1]
PL22 (1): FE198_22590 [QCV41378.1]
CE4+GH153 (1): FE198_13265 (PgaB) [QCV39700.1]
CE8 (1): FE198_18085 [QCV40572.1]
CE9 (2): FE198_03280 (NagA) [QCV37872.1]; FE198_17560 (NagA) [QCV40482.1]
CE11 (1): FE198_14775 (LpxC) [QCV39981.1]
CEnc (2): FE198_11500 (ChbG) [QCV39372.1]; FE198_22320 [QCV41330.1]
CBM34+GH13 (1): FE198_16315 (MalZ) [QCV40251.1]
CBM48+GH13 (2): FE198_01910 (GlgB) [QCV37618.1]; FE198_01915 (GlgX) [QCV37619.1]
CBM50 (4): FE198_05725 (NlpD) [QCV38322.1]; FE198_04930 [QCV38177.1]; FE198_06290 (KbP) [QCV38423.1]; FE198_10860 (MepM) [QCV39250.1]